Starch biosynthesis

Organism: Zea mays ver5
Source: Plant Reactome R-ZMY-1119477; GO: starch biosynthetic process (GO:0019252)

Inferred computationally, by protein orthology, from the curated rice pathway; names of forms and residue numbers follow that pathway's proteins.

Parent pathway: Carbohydrate metabolism; Root gravitropism; Regulatory network of nutrient accumulation

Steps, following the curated links (steps without a link are placed after those that make their inputs):

Reaction 1: Glucose-6-phosphate isomerase
Reaction: Fru(6)P → G6P
Compartment: cytosol
Where:
  Fru(6)P = beta-D-fructofuranose 6-phosphate(2-)
  G6P = alpha-D-glucose 6-phosphate(2-)

Reaction 2: Glucose-6-phosphate/phosphate transport
Reaction: G6P [cytosol] → G6P [amyloplast]
Enzyme or catalyst: OsGPT [amyloplast], glucose-6-phosphate transmembrane transporter activity
Where:
  OsGPT = any of Homologues of OsGPT1, Homologues of OsGPT2
  Homologues of OsGPT1 = any of Zm00001eb171700, Zm00001eb413160
  Homologues of OsGPT2 = any of Zm00001eb322950, Zm00001eb106160

Reaction 3: Phosphoglucomutase
Reaction: G6P → G1P
Compartment: cytosol
Enzyme or catalyst: phosphoglucomutase, phosphoglucomutase activity (EC 5.4.2.2)
Where:
  G1P = alpha-D-glucose 1-phosphate(2-)
  phosphoglucomutase = any of Homologues of phosphoglucomutase, Zm00001eb159720
  Homologues of phosphoglucomutase = any of Zm00001eb274530, Zm00001eb054980, Zm00001eb442280, Zm00001eb216260, Zm00001eb274560
Follows, from another pathway: UTP--glucose-1-phosphate uridylyltransferase (in Galactose degradation II)
Leads to: step 4, step 6
Leads on, in another pathway, to: UTP--glucose-1-phosphate uridylyltransferase (in Galactose degradation II); alpha-D-glucose 6-phosphate <=> fructose-6-phosphate [cytosol] (in Cytosolic glycolysis); UTP--glucose-1-phosphate uridylyltransferase (in Sucrose biosynthesis)

Reaction 4: ADP-glucose pyrophosphorylase (AGPase)
Reaction: G1P + H+ + ATP → ADP-D-glucose + PPi
Compartment: cytosol
Enzyme or catalyst: AGPase-cytosolic, glucose-1-phosphate adenylyltransferase activity (EC 2.7.7.27)
Where:
  ADP-D-glucose = ADP alpha-D-glucoside
  AGPase-cytosolic = complex of 2 Zm00001eb159060, 2 Homologues of AGPS2
  Homologues of AGPS2 = any of Zm00001eb042990, Zm00001eb176800

Reaction 5: Transport of ADP-glucose
Reaction: ADP-D-glucose [cytosol] → ADP-alpha-D-glucose [amyloplast]
Where:
  ADP-alpha-D-glucose = ADP alpha-D-glucoside

Reaction 6: Glucose-1-phosphate adenylyltransferase (amyloplast)
Reaction: G1P + ATP + H+ → PPi + ADP-alpha-D-glucose
Compartment: amyloplast
Enzyme or catalyst: AGPase-amyloplast-located, glucose-1-phosphate adenylyltransferase activity (EC 2.7.7.27)
Where:
  AGPase-amyloplast-located = complex of 2 Zm00001eb097730, 2 AGPL
  AGPL = any of Zm00001eb056340, Zm00001eb296990, Zm00001eb304130

Reaction 7: Starch synthase (amyloplast)
Reaction: ADP-alpha-D-glucose + (1,4-alpha-glycosyl)n → (1,4-alpha-glycosyl)n + ADP + H+
Compartment: amyloplast
Enzyme or catalyst: soluble Starch Synthase (SSs), alpha-1,4-glucan glucosyltransferase (ADP-glucose donor) activity (EC 2.4.1.21)
Where:
  (1,4-alpha-glycosyl)n = (1->4)-alpha-D-glucan
  soluble Starch Synthase (SSs) = any of Homologues of soluble Starch Synthase (SSIII-1), Zm00001eb222830, Zm00001eb353810, Zm00001eb376100, soluble Starch Synthase (SSIIIA/SSIII-2) (Zm00001eb413290), soluble Starch Synthase (SSII-3/SSIIa) (Zm00001eb279740), Homologues of soluble Starch Synthase (SSII-2/SSIIb)
  Homologues of soluble Starch Synthase (SSIII-1) = any of Zm00001eb431240, Zm00001eb070230
  Homologues of soluble Starch Synthase (SSII-2/SSIIb) = any of soluble Starch Synthase (SSII-2/SSIIb) (Zm00001eb254490), soluble Starch Synthase (SSII-2/SSIIb) (Zm00001eb194550)
Leads to: step 8

Reaction 8: Amylopectin formation is catalyzed by the starch branching enzyme (SBE), starch de-branching (DBE) enzymes/Isoamylase (ISA), and pullulanase.
Reaction: (1,4-alpha-glycosyl)n → amylopectin
Compartment: amyloplast
Enzyme or catalyst: SBE and DBE enzymes, 1,4-alpha-glucan branching enzyme activity (EC 2.4.1.18)
Where:
  SBE and DBE enzymes = any of Zm00001eb242610, Zm00001eb357830, SBE1 (Zm00001eb228530), ISA1 (Zm00001eb174590), ISA2 (Zm00001eb287400), Zm00001eb088740

Reaction 9: Amylose biosynthesis by Granule-Bound Starch Synthase (GBSS)
Reaction: ADP-alpha-D-glucose + (1,4-alpha-glycosyl)n → amylose + ADP + H+
Compartment: amyloplast
Enzyme or catalyst: granule-bound Starch Synthase (GBSS), alpha-1,4-glucan glucosyltransferase (ADP-glucose donor) activity (EC 2.4.1.21)
Where:
  granule-bound Starch Synthase (GBSS) = any of granule-bound starch synthase 1 (GBSSI, or Waxy) (Zm00001eb378140), Zm00001eb305810

Reaction 10: Phosphoglucomutase (plastid stroma)
Reaction: G6P → G1P
Compartment: amyloplast
Enzyme or catalyst: phosphoglucomutase, phosphoglucomutase activity (EC 5.4.2.2)
Follows, from another pathway: UTP--glucose-1-phosphate uridylyltransferase (in Galactose degradation II)

Reaction 11: Transport of ADP from amyloplast to cytosol
Reaction: ADP [amyloplast] → ADP [cytosol]
Enzyme or catalyst: Zm00001eb235570 [amyloplast], purine nucleotide-sugar transmembrane transporter activity

Genes (37): Zm00001eb042990, Zm00001eb054980, Zm00001eb056340, Zm00001eb070230, Zm00001eb088740, Zm00001eb097730, Zm00001eb106160, Zm00001eb159060, Zm00001eb159720, Zm00001eb171700, Zm00001eb174590, Zm00001eb176800, Zm00001eb194550, Zm00001eb216260, Zm00001eb222830, Zm00001eb228530, Zm00001eb235570, Zm00001eb242610, Zm00001eb254490, Zm00001eb274530, Zm00001eb274560, Zm00001eb279740, Zm00001eb287400, Zm00001eb296990, Zm00001eb304130, Zm00001eb305810, Zm00001eb306410, Zm00001eb308980, Zm00001eb322950, Zm00001eb353810, Zm00001eb357830, Zm00001eb376100, Zm00001eb378140, Zm00001eb413160, Zm00001eb413290, Zm00001eb431240, Zm00001eb442280